# Degradation of flavonoids - Methylocystis bryophila
KEGG pathway mbry00946
Organism: Methylocystis bryophila (Prokaryotes > Bacteria > Alphaproteobacteria > Methylocystis)
Derived from the reference map by orthology, which does not show that the pathway is active here.
Class: Metabolism > Biosynthesis of other secondary metabolites

[Reactions]
* Daidzin => Daidzein. Daidzin + H2O <=> Daidzein + beta-D-Glucose (R13051, EC 3.2.1.21). Catalysed by beta-glucosidase: B1812_15755.
* Genistin => Genistein. Genistin + H2O <=> Genistein + beta-D-Glucose (R13052, EC 3.2.1.21). Catalysed by beta-glucosidase: B1812_15755.
* Isoquercitrin => Quercetin. Isoquercitrin + H2O <=> Quercetin + beta-D-Glucose (R13065, EC 3.2.1.21). Catalysed by beta-glucosidase: B1812_15755.
* Naringenin 7-O-beta-D-glucoside => Naringenin. Naringenin 7-O-beta-D-glucoside + H2O <=> Naringenin + beta-D-Glucose (R13081, EC 3.2.1.21). Catalysed by beta-glucosidase: B1812_15755.
